A KEGG organism pathway
Organism: Gemmatimonas aurantiaca (Prokaryotes > Bacteria > Gemmatimonadota > Gemmatimonas)
Projected from a reference pathway through KEGG orthologs, so not all of it need apply to this organism.

Reaction sequence 1
(1) GDP-mannose => GDP-4-dehydro-6-deoxy-D-mannose. GDP-mannose <=> GDP-4-dehydro-6-deoxy-D-mannose + H2O (R00888, EC 4.2.1.47). Catalysed by GDPmannose 4,6-dehydratase: gmd (GAU_1970).
(2) GDP-4-dehydro-6-deoxy-D-mannose <=> GDP-6-deoxy-D-mannose. GDP-6-deoxy-D-mannose + NAD+ <=> GDP-4-dehydro-6-deoxy-D-mannose + NADH + H+ (R03397, EC 1.1.1.281). Catalysed by GDP-4-dehydro-6-deoxy-D-mannose reductase: GAU_1969. Alternatively: GDP-6-deoxy-D-mannose + NADP+ <=> GDP-4-dehydro-6-deoxy-D-mannose + NADPH + H+ (R03399, EC 1.1.1.281). Catalysed by GDP-4-dehydro-6-deoxy-D-mannose reductase: GAU_1969.

Reaction sequence 2 (genes listed for only part of it)
(1) D-Mannose => D-Mannose 6-phosphate. Reaction R01326. No gene is listed for this step.
(2) D-Mannose 6-phosphate <=> D-Mannose 1-phosphate (R01818, EC 5.4.2.8). Catalysed by phosphomannomutase: glmM (GAU_2428); phosphomannomutase / phosphoglucomutase: manB (GAU_1648).
(3) D-Mannose 1-phosphate => GDP-mannose. GTP + D-Mannose 1-phosphate <=> Diphosphate + GDP-mannose (R00885, EC 2.7.7.13). Catalysed by mannose-1-phosphate guanylyltransferase: GAU_3584, manC (GAU_1539).

Further reactions
D-Fructose => D-Fructose 6-phosphate. ATP + D-Fructose <=> ADP + D-Fructose 6-phosphate (R00760, EC 2.7.1.4). Catalysed by fructokinase: GAU_1220.
D-Fructose 6-phosphate => D-Fructose 1,6-bisphosphate. ATP + D-Fructose 6-phosphate <=> ADP + D-Fructose 1,6-bisphosphate (R00756, EC 2.7.1.11). Catalysed by ATP-dependent phosphofructokinase / diphosphate-dependent phosphofructokinase: GAU_2768.
D-Fructose 1,6-bisphosphate => D-Fructose 6-phosphate. D-Fructose 1,6-bisphosphate + H2O <=> D-Fructose 6-phosphate + Orthophosphate (R00762, EC 3.1.3.11). Catalysed by fructose-1,6-bisphosphatase I: fbp (GAU_1456).
D-Fructose 6-phosphate <=> D-Fructose 1,6-bisphosphate. Diphosphate + D-Fructose 6-phosphate <=> Orthophosphate + D-Fructose 1,6-bisphosphate (R00764, EC 2.7.1.90). Catalysed by ATP-dependent phosphofructokinase / diphosphate-dependent phosphofructokinase: GAU_2768.
D-Fructose 1,6-bisphosphate <=> D-Glyceraldehyde 3-phosphate. D-Fructose 1,6-bisphosphate <=> Glycerone phosphate + D-Glyceraldehyde 3-phosphate (R01068, EC 4.1.2.13). Catalysed by fructose-bisphosphate aldolase, class II: GAU_1107.
D-Glyceraldehyde 3-phosphate <=> Glycerone phosphate (R01015, EC 5.3.1.1). Catalysed by triosephosphate isomerase (TIM): tpiA (GAU_1677).
D-Fructose 1-phosphate <=> Glycerone phosphate + D-Glyceraldehyde (R02568, EC 4.1.2.13). Catalysed by fructose-bisphosphate aldolase, class II: GAU_1107.
D-Mannose => D-Mannose 6-phosphate. Protein N(pi)-phospho-L-histidine + D-Mannose <=> Protein histidine + D-Mannose 6-phosphate (R02630, EC 2.7.1.191). Catalysed by mannose PTS system EIID component: GAU_1481.
2-(alpha-D-Mannosyl)-3-phosphoglycerate => 2-O-(alpha-D-Mannosyl)-D-glycerate. 2-(alpha-D-Mannosyl)-3-phosphoglycerate + H2O <=> 2-O-(alpha-D-Mannosyl)-D-glycerate + Orthophosphate (R05790, EC 3.1.3.70). Catalysed by mannosyl-3-phosphoglycerate phosphatase: GAU_0278.
L-Fuculose 1-phosphate => (S)-Lactaldehyde + Glycerone phosphate. L-Fuculose 1-phosphate <=> Glycerone phosphate + (S)-Lactaldehyde (R02262, EC 4.1.2.17). Catalysed by L-fuculose-phosphate aldolase: GAU_1517.
D-Allose 6-phosphate <=> D-Allulose 6-phosphate (R09030, EC 5.3.1.6). Catalysed by ribose 5-phosphate isomerase B: rpiB (GAU_1294).

Name of this pathway: Fructose and mannose metabolism - Gemmatimonas aurantiaca
KEGG pathway gau00051
Class: Metabolism > Carbohydrate metabolism

Modules complete in this genome
GDP-D-Rha biosynthesis, GDP-Man => GDP-D-Rha (M01018)
